UDP-alpha-D-glucuronate biosynthesis in Acidiferrobacter thiooxydans

Class: Nucleotide-sugar biosynthesis. Proteins placed by automatic annotation (unreviewed entries).

Sub-pathway: UDP-alpha-D-glucuronate from UDP-alpha-D-glucose
Step 1 of 1: UDP-glucose 6-dehydrogenase (EC 1.1.1.22). Genes: C4900_00940 (A0A368HIU1)
  UDP-alpha-D-glucose + 2 NAD(+) + H2O = UDP-alpha-D-glucuronate + 2 NADH + 3 H(+) [RHEA:23596]
